Organism: Aquilegia oxysepala
Source: MapMan bin assignment (PLAZA 5.0)

Genes assigned to this bin (1):
- Aqoxy5G02725

MapMan bin: Lipid metabolism > lipid trafficking > endoplasmic reticulum-plastid lipid transfer > TGD lipid importer complex > permease component TGD1
Identifier: 5.8.2.2.1
Parent bin: Lipid metabolism > lipid trafficking > endoplasmic reticulum-plastid lipid transfer > TGD lipid importer complex
